UDP-N-acetyl-alpha-D-glucosamine biosynthesis in Merismopedia glauca CCAP 1448/3

Class: Nucleotide-sugar biosynthesis. Proteins placed by automatic annotation (unreviewed entries).

Sub-pathway: UDP-N-acetyl-alpha-D-glucosamine from N-acetyl-alpha-D-glucosamine 1-phosphate
Step 1 of 1: UDP-N-acetylglucosamine diphosphorylase (EC 2.7.7.23); glucosamine-1-phosphate N-acetyltransferase (EC 2.3.1.157). Genes: glmU (C7B64_16475, A0A2T1C0H6)
  N-acetyl-alpha-D-glucosamine 1-phosphate + UTP + H(+) = UDP-N-acetyl-alpha-D-glucosamine + diphosphate [RHEA:13509]
  alpha-D-glucosamine 1-phosphate + acetyl-CoA = N-acetyl-alpha-D-glucosamine 1-phosphate + CoA + H(+) [RHEA:13725]
